N-acetylmuramate degradation in Erysipelothrix piscisicarius

Class: Amino-sugar metabolism. Proteins placed by automatic annotation (unreviewed entries).

Member: N-acetylmuramic acid 6-phosphate etherase (EC 4.2.1.126). Genes: murQ (EEI45_05870, A0A3S8RNF0)
  N-acetyl-D-muramate 6-phosphate + H2O = N-acetyl-D-glucosamine 6-phosphate + (R)-lactate [RHEA:26410]
